Organism: Seonamhaeicola algicola. Proteins placed by automatic annotation (unreviewed entries).

Sub-pathway: (S)-3-hydroxy-3-methylglutaryl-CoA from (R)-mevalonate
Step 1 of 1: hydroxymethylglutaryl-CoA reductase (EC 1.1.1.88). Genes: FUA26_13735 (A0A5C7AH02)
  (R)-mevalonate + 2 NAD(+) + CoA = (3S)-3-hydroxy-3-methylglutaryl-CoA + 2 NADH + 2 H(+) [RHEA:14833]

Pathway: (R)-mevalonate degradation (metabolic intermediate metabolism) in Seonamhaeicola algicola.
